Pathway: DNA replication - Yersinia entomophaga
KEGG pathway yeg03030
Organism: Yersinia entomophaga (Prokaryotes > Bacteria > Enterobacteria > Yersinia)
Projected from a reference pathway through KEGG orthologs, so not all of it need apply to this organism.
Class: Genetic Information Processing > Replication and repair

A complex network of interacting proteins and enzymes is required for DNA replication. Generally, DNA replication follows a multistep enzymatic pathway. At the DNA replication fork, a DNA helicase (DnaB or MCM complex) precedes the DNA synthetic machinery and unwinds the duplex parental DNA in cooperation with the SSB or RPA. On the leading strand, replication occurs continuously in a 5 to 3 direction, whereas on the lagging strand, DNA replication occurs discontinuously by synthesis and joining of short Okazaki fragments. In prokaryotes, the leading strand replication apparatus consists of a DNA polymerase (pol III core), a sliding clamp (beta), and a clamp loader (gamma delta complex). The DNA primase (DnaG) is needed to form RNA primers. Normally, during replication of the lagging-strand DNA template, an RNA primer is removed either by an RNase H or by the 5 to 3 exonuclease activity of DNA pol I, and the DNA ligase joins the Okazaki fragments. In eukaryotes, three DNA polymerases (alpha, delta, and epsilon) have been identified. DNA primase forms a permanent complex with DNA polymerase alpha. PCNA and RFC function as a clamp and a clamp loader. FEN 1 and RNase H1 remove the RNA from the Okazaki fragments and DNA ligase I joins the DNA.

## Genes
- PL78_18700: DNA polymerase III subunit theta [K02345; EC 2.7.7.7]
- PL78_06720: DNA polymerase III subunit epsilon [K02342; EC 2.7.7.7]
- dnaE (PL78_08575): DNA polymerase III subunit alpha [K02337; EC 2.7.7.7]
- PL78_00650: DNA polymerase III subunits gamma and tau [K02343; EC 2.7.7.7]
- PL78_03140: DNA polymerase III subunit delta' [K02341; EC 2.7.7.7]
- holA (PL78_01140): DNA polymerase III subunit delta [K02340; EC 2.7.7.7]
- PL78_13525: DNA polymerase III subunit psi [K02344; EC 2.7.7.7]
- PL78_13325: DNA polymerase III subunit chi [K02339; EC 2.7.7.7]
- PL78_12425: DNA polymerase III subunit beta [K02338; EC 2.7.7.7]
- PL78_19210: helicase DnaB [K02314; EC 5.6.2.3]
- PL78_10940: DNA helicase [K02314; EC 5.6.2.3]
- dnaG (PL78_09970): DNA primase [K02316; EC 2.7.7.101]
- PL78_10915: single-stranded DNA-binding protein [K03111]
- PL78_06725: ribonuclease H [K03469; EC 3.1.26.4]
- rnhB (PL78_08580): ribonuclease HII [K03470; EC 3.1.26.4]
- PL78_08190: DNA polymerase I [K02335; EC 2.7.7.7]
- ligA (PL78_16050): NAD-dependent DNA ligase LigA [K01972; EC 6.5.1.2]
- ligB (PL78_08085): NAD-dependent DNA ligase LigB [K01972; EC 6.5.1.2]
